Development of ureteric derived collecting system
Sus scrofa pathway, WikiPathways WP5053
This pathway was inferred from Homo sapiens pathway WP5053.gpml (WP5053_r140093) with a 96.0% conversion rate.
Classified as: CAKUT; kidney disease; kidney cell; Fraser syndrome; signaling pathway; Pallister-Hall syndrome; Kallmann syndrome

This pathway describes the gene signaling pathway active in the development of the ureteric collection system in human kidney development. Mutations in essential genes within this pathway can lead to development of CAKUT (congenital anomalies of the kidney and urinary tract).

Steps of the pathway:
- EYA1 binds SIX1 (PMID 15141091)
- EYA1 stimulates GDNF (PMID 17785448)
- SIX1 is required for BMP4 (PMID 15141091)
- SIX1 stimulates GDNF (PMID 15141091)
- BMP4 stimulates SMAD1 (inhibited by FRAS1; PMID 17522159, 18787044)
- BMP4 binds (BMPR1A, BMPR2) (PMID 29079659)
- (BMPR1A, BMPR2) stimulates SMAD1 (PMID 29079659)
- GDNF stimulates RET
- RET stimulates (ETV4, ETV5) (PMID 19898483, 20463033)
- DCN stimulates TGFB1 (PMID 9675033)
- DCN -| TGFB1
- TGFB1 stimulates SMAD1
- [Kallmann syndrome] is linked to ANOS1
- FRAS1 binds FREM2:FRAS1:FREM1 complex (PMID 16880404)
- FRAS1 stimulates GDF11 (PMID 18787044)
- FREM2:FRAS1:FREM1 complex stimulates ITGA8 (PMID 17462874)
- ITGA8 stimulates FREM2:FRAS1:FREM1 complex (PMID 17462874)
- ITGA8 stimulates GDNF (PMID 17537792)
- GDF11 -| SMAD1 (PMID 12414726)
- GDF11 stimulates HOXD11 (PMID 11203700)
- HOXD11 stimulates SIX2 (PMID 17785448)
- HOXD11 stimulates GDNF (PMID 17785448)
- SIX2 stimulates GDNF (PMID 15327782)
- GREM1 binds (BMPR1A, BMPR2) (PMID 29079659)
- SHH stimulates SMO (PMID 16396903)
- SMO stimulates GLI3 (PMID 16396903)
- GLI3 stimulates TGFB2 (PMID 29945868)
- GLI3 stimulates WNT11 (PMID 19809516)
- GLI3 -| PAX2 (PMID 16396903, 26604140)
- GLI3 stimulates RET (PMID 19809516)
- PAX2 stimulates GDNF (PMID 15141091)
- BMPER binds (BMPR1A, BMPR2) (PMID 29079659)
- GRIP1 -> FREM2:FRAS1:FREM1 complex
- GPC3 modifies (BMPR1A, BMPR2) (PMID 29079659)
- CTDNEP1 binds (BMPR1A, BMPR2) (PMID 29079659)
- CRIM1 binds (BMPR1A, BMPR2) (PMID 29079659)
- HOXA11 stimulates ITGA8 (PMID 12060755)
- FST binds (BMPR1A, BMPR2) (PMID 29079659)
- BMP2 binds (BMPR1A, BMPR2) (PMID 29079659)
- BMP5 binds (BMPR1A, BMPR2) (PMID 29079659)
- BMP7 binds (BMPR1A, BMPR2) (PMID 29079659)
- GFRA1 binds GDNF
- Townes-Brocks syndrome is linked to SALL1
- SALL1 stimulates GDNF
- SPRY1 -| RET (Evidence in mouse only; PMID 23064016)
- (RARA, RARG, RARB) stimulates RET (PMID 10021334, 11138002)
- WNT11 stimulates GDNF

Also drawn, without a connecting line: VANGL2; CELSR1; CCND1; GLI1; GLI2; MYCN

Gene products (49): FREM2, VANGL2, CELSR1, GPC3, HOXD11, BMP5, WNT11, CCND1, RARA, SHH, RET, BMP4, RARG, GRIP1, GDF11, ETV4, FST, CTDNEP1, MYCN, TGFB2, BMPER, ETV5, CRIM1, ANOS1, SIX1, ITGA8, SALL1, FRAS1, SPRY1, GREM1, BMPR1A, SMAD1, BMP7, EYA1, RARB, TGFB1, HOXA11, GFRA1, PAX2, DCN, GDNF, BMP2, GLI1, SMO, BMPR2, GLI3, FREM1, SIX2, GLI2

Linked pathways: Kallmann syndrome
Diagram labels: BMP signaling cascade with role in CAKUT; control branching of uretric system; SHH/SMO axis; required for normal kidney development GLI3 in the normal form is required - vs. transcriptional repressor form - in the ureteric cell lineage to decrease renal branching morphogenesis; Retinoic acid signalling
Notes on components:
- BMP5: found only in mouse so far
- FST: found only in mouse so far
- CTDNEP1: found only in mouse so far
- CRIM1: found only in mouse so far
- ANOS1: also known as KAL-1, KAL1
- BMP7: found only in mouse so far
- BMP2: found only in mouse so far
Literature for components:
- FREM2: PMID 15838507
- VANGL2: PMID 27597235
- CELSR1: PMID 27597235
- WNT11: PMID 12783789
- GRIP1: PMID 22510445, 24357607
- ANOS1: PMID 9719154, 10340754
- SIX1: PMID 16971658
- SALL1: PMID 16971658, 9425907
- FRAS1: PMID 12766769
- EYA1: PMID 16971658, 9361030
- TGFB1: PMID 14656760
- PAX2: PMID 16971658
References:
- Gamer LW et al. (2001) Gdf11 is a negative regulator of chondrogenesis and myogenesis in the developing chick limb. Dev Biol. PMID 11203700
- Blake J et al. (2016) Urogenital development in Pallister-Hall syndrome is disrupted in a cell-lineage-specific manner by constitutive expression of GLI3 repressor. Hum Mol Genet. PMID 26604140
- Brodbeck S et al. (2004) The transcription factor Six2 activates expression of the Gdnf gene as well as its own promoter. Mech Dev. PMID 15327782
- Hu MC et al. . PMID 16396903
- Batourina E et al. (2001) Vitamin A controls epithelial/mesenchymal interactions through Ret expression. Nat Genet. PMID 11138002
- Lu BC et al. (2009) Etv4 and Etv5 are required downstream of GDNF and Ret for kidney branching morphogenesis. Nat Genet. PMID 19898483
- Weber S et al. (2006) Prevalence of mutations in renal developmental genes in children with renal hypodysplasia: results of the ESCAPE study. J Am Soc Nephrol. PMID 16971658
- Majumdar A et al. (2003) Wnt11 and Ret/Gdnf pathways cooperate in regulating ureteric branching during metanephric kidney development. Development. PMID 12783789
- Duke V et al. (1998) Proteinuria, hypertension and chronic renal failure in X-linked Kallmann's syndrome, a defined genetic cause of solitary functioning kidney. Nephrol Dial Transplant. PMID 9719154
- Cain JE et al. (2009) GLI3 repressor controls nephron number via regulation of Wnt11 and Ret in ureteric tip cells. PLoS One. PMID 19809516
- Pitera JE et al. (2008) Fras1, a basement membrane-associated protein mutated in Fraser syndrome, mediates both the initiation of the mammalian kidney and the integrity of renal glomeruli. Hum Mol Genet. PMID 18787044
- Jadeja S et al. (2005) Identification of a new gene mutated in Fraser syndrome and mouse myelencephalic blebs. Nat Genet. PMID 15838507
- Brophy PD et al. (2017) A Gene Implicated in Activation of Retinoic Acid Receptor Targets Is a Novel Renal Agenesis Gene in Humans. Genetics. PMID 28739660
- Kiyozumi D et al. (2007) Frem3, a member of the 12 CSPG repeats-containing extracellular matrix protein family, is a basement membrane protein with tissue distribution patterns distinct from those of Fras1, Frem2, and QBRICK/Frem1. Matrix Biol. PMID 17462874
- Mendelsohn C et al. (1999) Stromal cells mediate retinoid-dependent functions essential for renal development. Development. PMID 10021334
- Schanze D et al. (2014) Fraser syndrome due to mutations in GRIP1--clinical phenotype in two families and expansion of the mutation spectrum. Am J Med Genet A. PMID 24357607
- Brzóska H� et al. (2016) Planar cell polarity genes Celsr1 and Vangl2 are necessary for kidney growth, differentiation, and rostrocaudal patterning. Kidney Int. PMID 27597235
- Vogel MJ et al. (2012) Mutations in GRIP1 cause Fraser syndrome. J Med Genet. PMID 22510445
- Ruf RG et al. (2004) SIX1 mutations cause branchio-oto-renal syndrome by disruption of EYA1-SIX1-DNA complexes. Proc Natl Acad Sci U S A. PMID 15141091
- Gong KQ et al. (2007) A Hox-Eya-Pax complex regulates early kidney developmental gene expression. Mol Cell Biol. PMID 17785448
- Rasmussen M et al. (2018) Targeted gene sequencing and whole-exome sequencing in autopsied fetuses with prenatally diagnosed kidney anomalies. Clin Genet. PMID 29194579
- Valerius MT et al. (2002) Hoxa 11 is upstream of Integrin alpha8 expression in the developing kidney. Proc Natl Acad Sci U S A. PMID 12060755
- Abdelhak S et al. (1997) Clustering of mutations responsible for branchio-oto-renal (BOR) syndrome in the eyes absent homologous region (eyaHR) of EYA1. Hum Mol Genet. PMID 9361030
- Schönherr E et al. . PMID 9675033
- Michos O et al. (2007) Reduction of BMP4 activity by gremlin 1 enables ureteric bud outgrowth and GDNF/WNT11 feedback signalling during kidney branching morphogenesis. Development. PMID 17522159
- McGregor L et al. (2003) Fraser syndrome and mouse blebbed phenotype caused by mutations in FRAS1/Fras1 encoding a putative extracellular matrix protein. Nat Genet. PMID 12766769
- Oh SP et al. (2002) Activin type IIA and IIB receptors mediate Gdf11 signaling in axial vertebral patterning. Genes Dev. PMID 12414726
- Kiyozumi D et al. (2006) Breakdown of the reciprocal stabilization of QBRICK/Frem1, Fras1, and Frem2 at the basement membrane provokes Fraser syndrome-like defects. Proc Natl Acad Sci U S A. PMID 16880404
- Kuure S et al. (2010) The transcription factors Etv4 and Etv5 mediate formation of the ureteric bud tip domain during kidney development. Development. PMID 20463033
- Heidet L et al. (2017) Targeted Exome Sequencing IdentifiesPBX1as Involved in Monogenic Congenital Anomalies of the Kidney and Urinary Tract. J Am Soc Nephrol. PMID 28566479
- Kohlhase J et al. (1998) Mutations in the SALL1 putative transcription factor gene cause Townes-Brocks syndrome. Nat Genet. PMID 9425907
- van der Ven AT et al. (2018) Novel Insights into the Pathogenesis of Monogenic Congenital Anomalies of the Kidney and Urinary Tract. J Am Soc Nephrol. PMID 29079659
- Linton JM et al. (2007) The ECM protein nephronectin promotes kidney development via integrin alpha8beta1-mediated stimulation of Gdnf expression. Development. PMID 17537792
- Pitera JE et al. (2012) Sprouty1 haploinsufficiency prevents renal agenesis in a model of Fraser syndrome. J Am Soc Nephrol. PMID 23064016
- Vrljicak P et al. (2004) Smad expression during kidney development. Am J Physiol Renal Physiol. PMID 14656760
- Hardelin JP et al. (1999) Anosmin-1 is a regionally restricted component of basement membranes and interstitial matrices during organogenesis: implications for the developmental anomalies of X chromosome-linked Kallmann syndrome. Dev Dyn. PMID 10340754
- Rowan CJ et al. (2018) Hedgehog-GLI signaling inFoxd1-positive stromal cells promotes murine nephrogenesis via TGFβ signaling. Development. PMID 29945868
- De Tomasi L et al. (2017) Mutations in GREB1L Cause Bilateral Kidney Agenesis in Humans and Mice. Am J Hum Genet. PMID 29100091
- Sanna-Cherchi S et al. (2017) Exome-wide Association Study Identifies GREB1L Mutations in Congenital Kidney Malformations. Am J Hum Genet. PMID 29100090